Glycine and Serine Metabolism in Hyphomonas polymorpha PS728
Subsystem of EMBL GEMs Hyphomonas polymorpha PS728, a genome-scale metabolic model of Hyphomonas polymorpha PS728. It holds 7 reactions and 9 genes.
The model file names no subsystems; reactions are grouped by the subsystem or pathway that their identifiers have in BiGG, VMH, KEGG or MetaCyc, so a group may be only a fragment of its pathway.

1. Phosphoglycerate dehydrogenase (PGCD), EC 1.1.1.95
   3-Phospho-D-glycerate + NAD+ → 3-Phosphohydroxypyruvate + H+ + NADH  (cytosol)
   Genes: WP_035594999.1 or WP_035595650.1

2. Phosphoserine transaminase (PSERT), EC 2.6.1.52
   3-Phosphohydroxypyruvate + L-Glutamate → 2-Oxoglutarate + O-Phospho-L-serine  (cytosol)
   Genes: WP_035595357.1

3. Phosphoserine phosphatase (L-serine) (PSP_L), EC 3.1.3.3
   H2O + O-Phospho-L-serine → Phosphate + L-Serine  (cytosol)
   Genes: WP_035594214.1 or WP_084324189.1

4. Glycine hydroxymethyltransferase, reversible (GHMT2r), EC 2.1.2.1
   L-Serine + 5,6,7,8-Tetrahydrofolate ⇌ Glycine + H2O + 5,10-Methylenetetrahydrofolate  (cytosol)
   Genes: WP_051612589.1

5. Glycine C-acetyltransferase (GLYAT), EC 2.3.1.37
   Acetyl-CoA + Glycine ⇌ L-2-Amino-3-oxobutanoate + CoA  (cytosol)

6. L-serine deaminase (SERD_L), EC 4.3.1.19
   L-Serine → Ammonium + Pyruvate  (cytosol)
   Genes: WP_035593511.1 or WP_035596090.1 or WP_035598059.1

7. D-serine deaminase (SERD_D), EC 4.3.1.18
   D-Serine → Ammonium + Pyruvate  (cytosol)
   Genes: WP_035596090.1